Clusters of the STRING functional association network
Organism: Chlamydomonas reinhardtii

Mixed, incl. Exocyst, and Myosin II binding: CHLRE_17g744847v5, SEC5, RABE1, CHLRE_12g539050v5, CHLRE_12g558250v5, CHLRE_12g551802v5, CHLRE_12g551801v5, CHLRE_11g467580v5, EXO70, CHLRE_09g392000v5, CHLRE_09g406100v5, CHLRE_07g317800v5, CHLRE_06g261500v5, CHLRE_03g154150v5, CHLRE_03g169450v5, CHLRE_01g003050v5, A8IRG0_CHLRE
Exocyst, and Regulation of exocytosis: CHLRE_17g744847v5, SEC5, RABE1, CHLRE_12g539050v5, CHLRE_12g551802v5, CHLRE_12g551801v5, EXO70, CHLRE_09g392000v5, CHLRE_07g317800v5, CHLRE_06g261500v5, CHLRE_01g003050v5, A8IRG0_CHLRE
Exocyst: CHLRE_17g744847v5, SEC5, CHLRE_12g539050v5, EXO70, CHLRE_09g392000v5, CHLRE_07g317800v5, CHLRE_01g003050v5
Replication factor C, C-terminal, and Ctf18 RFC-like complex: CTF18, CHLRE_16g682950v5, CHLRE_16g684155v5, HUS1, CHLRE_03g196600v5, RFC4, A8J228_CHLRE, RFC3, RFC5, RFC2
Mixed, incl. Rab geranylgeranyltransferase activity, and COPI-independent Golgi-to-ER retrograde traffic: CHLRE_14g610351v5, CHLRE_12g546450v5, CHLRE_10g425550v5, CHLRE_07g339350v5, CHLRE_04g228000v5, RABH1, A8HNP3_CHLRE, GDIC1, A8J1F9_CHLRE, RABF1, RABC3, RABC2
Rab geranylgeranyltransferase activity, and GDP dissociation inhibitor: CHLRE_10g425550v5, CHLRE_07g339350v5, RABH1, A8HNP3_CHLRE, GDIC1
Replication factor C, C-terminal: CHLRE_03g196600v5, RFC4, RFC3, RFC5, RFC2
Rab-GAP-TBC domain, and TOM1-like protein, plant: CHLRE_17g715400v5, CHLRE_17g727450v5, CGL44, CHLRE_12g537750v5, CHLRE_12g541350v5, CHLRE_07g315350v5, CHLRE_07g349966v5, CHLRE_06g292000v5, CHLRE_03g190450v5, CHLRE_03g195700v5, CHLRE_03g200750v5, A8JBE3_CHLRE
Domain in Tre-2, BUB2p, and Cdc16p. Probable Rab-GAPs.: CHLRE_17g715400v5, CHLRE_17g727450v5, CHLRE_12g537750v5, CHLRE_03g190450v5, CHLRE_03g200750v5
Mixed, incl. Organic anion transporters, and Amino acid transporter, transmembrane domain: CHLRE_16g648300v5, CHLRE_16g663600v5, CHLRE_16g680200v5, CHLRE_13g574750v5, CHLRE_12g546300v5, CHLRE_11g467699v5, CHLRE_09g400950v5, CGL15, CHLRE_09g399141v5, CHLRE_08g379550v5, CHLRE_07g332650v5, CHLRE_07g340550v5, AOT5, CHLRE_06g273200v5, CHLRE_03g187050v5, CHLRE_02g076050v5, CHLRE_02g112000v5, AOT6, CHLRE_01g023000v5, SDC1, SYP1, A8I4X5_CHLRE, AOT1, VMPL1, A8JHW9_CHLRE
Mixed, incl. Organic anion transporters, and Norepinephrine Neurotransmitter Release Cycle: CHLRE_16g648300v5, CHLRE_16g663600v5, CHLRE_13g574750v5, CHLRE_12g546300v5, CHLRE_11g467699v5, CHLRE_09g400950v5, CGL15, CHLRE_09g399141v5, CHLRE_08g379550v5, CHLRE_07g332650v5, CHLRE_07g340550v5, CHLRE_06g273200v5, CHLRE_03g187050v5, CHLRE_02g076050v5, CHLRE_01g023000v5, SDC1, SYP1, A8I4X5_CHLRE, VMPL1, A8JHW9_CHLRE
Mixed, incl. Norepinephrine Neurotransmitter Release Cycle, and Syntaxin binding: CHLRE_13g574750v5, CHLRE_12g546300v5, CHLRE_11g467699v5, CHLRE_08g379550v5, CHLRE_07g340550v5, CHLRE_02g076050v5, SDC1, SYP1, A8I4X5_CHLRE, VMPL1
Mixed, incl. PSP, proline-rich, and Synaptobrevin/Vesicle-associated membrane protein: CHLRE_11g467699v5, CHLRE_07g340550v5, CHLRE_02g076050v5, A8I4X5_CHLRE, VMPL1
Organic anion transporters, and Major facilitator superfamily: CHLRE_16g648300v5, CHLRE_16g663600v5, CHLRE_09g400950v5, CHLRE_09g399141v5, CHLRE_07g332650v5, CHLRE_01g023000v5
Mixed, incl. Las17-binding protein actin regulator, and Dimerisation and cyclophilin-binding domain of Mon2: CHLRE_16g668550v5, CHLRE_13g575250v5, CHLRE_13g585100v5, CHLRE_12g491952v5, CHLRE_12g541550v5, CHLRE_09g390319v5, CHLRE_09g394991v5, CHLRE_08g366500v5, CHLRE_06g304750v5, CHLRE_06g307350v5, CHLRE_03g156250v5, CHLRE_03g172150v5, A8HX11_CHLRE, A8IYW5_CHLRE, ARL16
Mixed, incl. Dimerisation and cyclophilin-binding domain of Mon2, and ArfGAP domain superfamily: CHLRE_13g575250v5, CHLRE_13g585100v5, CHLRE_12g491952v5, CHLRE_12g541550v5, CHLRE_09g390319v5, CHLRE_06g304750v5, CHLRE_06g307350v5, CHLRE_03g172150v5, A8IYW5_CHLRE, ARL16
Dimerisation and cyclophilin-binding domain of Mon2, and TOM1-like protein, plant: CHLRE_13g575250v5, CHLRE_13g585100v5, CHLRE_09g390319v5, CHLRE_03g172150v5, ARL16
Mixed, incl. Clathrin coat, and trans-Golgi Network Vesicle Budding: DRP3, CHLRE_16g694403v5, CHLRE_16g662250v5, CHLRE_16g676650v5, CHLRE_14g612100v5, CHLRE_13g580500v5, CHLRE_13g585700v5, CHLRE_12g492450v5, CHLRE_12g488850v5, CHLRE_12g511650v5, DRP5A, CHLRE_11g467596v5, AP1B1, CHLRE_10g459950v5, CHLRE_10g462300v5, CHLRE_09g390208v5, CHLRE_09g393136v5, CHLRE_07g318000v5, CHLRE_07g323100v5, DRP4A, CHLRE_06g273700v5, CHLRE_06g275400v5, VAMP75, CHLRE_06g285600v5, CHLRE_06g304800v5, CHLRE_06g302900v5, CHLRE_06g310000v5, CHLRE_05g234665v5, CHLRE_05g234667v5, DRP4B, CHLRE_05g240050v5, CHLRE_03g149400v5, CHLRE_03g171650v5, VPS5C, CHC1, CHLRE_02g106800v5, CHLRE_02g146600v5, CHLRE_01g000050v5, CHLRE_01g028500v5, CHLRE_01g029650v5, CHLRE_01g044650v5, CHLRE_01g044600v5, AP2S2, AP4S4, VPS29, RABA1, VAMP71, VAMP72, A8IVU1_CHLRE, AP1S1, VPS5A, VPS26, CLC1, AP2M2, TEF2, FTSZ1
Mixed, incl. Clathrin coat, and trans-Golgi Network Vesicle Budding: DRP3, CHLRE_16g694403v5, CHLRE_16g662250v5, CHLRE_16g676650v5, CHLRE_14g612100v5, CHLRE_13g580500v5, CHLRE_12g492450v5, CHLRE_12g488850v5, CHLRE_12g511650v5, DRP5A, CHLRE_11g467596v5, AP1B1, CHLRE_10g459950v5, CHLRE_10g462300v5, CHLRE_09g390208v5, CHLRE_09g393136v5, CHLRE_07g318000v5, CHLRE_07g323100v5, DRP4A, CHLRE_06g273700v5, CHLRE_06g275400v5, CHLRE_06g285600v5, CHLRE_06g304800v5, CHLRE_06g302900v5, CHLRE_06g310000v5, CHLRE_05g234665v5, CHLRE_05g234667v5, DRP4B, CHLRE_03g149400v5, CHLRE_03g171650v5, VPS5C, CHC1, CHLRE_02g106800v5, CHLRE_02g146600v5, CHLRE_01g000050v5, CHLRE_01g028500v5, CHLRE_01g029650v5, AP2S2, AP4S4, VPS29, RABA1, VAMP71, VAMP72, A8IVU1_CHLRE, AP1S1, VPS5A, VPS26, CLC1, AP2M2, TEF2, FTSZ1
Mixed, incl. Clathrin coat, and trans-Golgi Network Vesicle Budding: CHLRE_16g694403v5, CHLRE_16g676650v5, CHLRE_14g612100v5, CHLRE_13g580500v5, CHLRE_12g492450v5, CHLRE_12g488850v5, CHLRE_12g511650v5, DRP5A, CHLRE_11g467596v5, AP1B1, CHLRE_10g459950v5, CHLRE_09g390208v5, CHLRE_09g393136v5, CHLRE_07g318000v5, CHLRE_07g323100v5, CHLRE_06g275400v5, CHLRE_06g285600v5, CHLRE_06g304800v5, CHLRE_06g302900v5, CHLRE_06g310000v5, CHLRE_05g234665v5, CHLRE_05g234667v5, CHLRE_03g149400v5, CHLRE_03g171650v5, CHC1, CHLRE_02g106800v5, CHLRE_02g146600v5, CHLRE_01g000050v5, CHLRE_01g028500v5, AP2S2, AP4S4, VAMP71, VAMP72, A8IVU1_CHLRE, AP1S1, CLC1, AP2M2, TEF2
Mixed, incl. Clathrin coat, and Cargo adaptor activity: CHLRE_16g694403v5, CHLRE_16g676650v5, CHLRE_14g612100v5, CHLRE_13g580500v5, CHLRE_12g492450v5, CHLRE_12g488850v5, CHLRE_11g467596v5, AP1B1, CHLRE_09g390208v5, CHLRE_09g393136v5, CHLRE_07g318000v5, CHLRE_07g323100v5, CHLRE_06g275400v5, CHLRE_06g285600v5, CHLRE_06g304800v5, CHLRE_06g302900v5, CHLRE_06g310000v5, CHLRE_05g234665v5, CHLRE_05g234667v5, CHLRE_03g171650v5, CHC1, CHLRE_02g106800v5, CHLRE_02g146600v5, CHLRE_01g028500v5, AP2S2, AP4S4, A8IVU1_CHLRE, AP1S1, CLC1, AP2M2, TEF2
Clathrin coat, and Cargo adaptor activity: CHLRE_16g694403v5, CHLRE_16g676650v5, CHLRE_13g580500v5, CHLRE_12g492450v5, CHLRE_12g488850v5, CHLRE_11g467596v5, AP1B1, CHLRE_09g390208v5, CHLRE_09g393136v5, CHLRE_07g318000v5, CHLRE_07g323100v5, CHLRE_06g275400v5, CHLRE_06g304800v5, CHLRE_06g302900v5, CHLRE_06g310000v5, CHLRE_05g234665v5, CHLRE_05g234667v5, CHC1, CHLRE_02g146600v5, CHLRE_01g028500v5, AP2S2, AP4S4, AP1S1, CLC1, AP2M2, TEF2
Clathrin coat, and AP-4 adaptor complex: CHLRE_16g676650v5, CHLRE_13g580500v5, CHLRE_12g488850v5, AP1B1, CHLRE_09g390208v5, CHLRE_09g393136v5, CHLRE_07g318000v5, CHLRE_07g323100v5, CHLRE_06g275400v5, CHLRE_06g310000v5, CHLRE_05g234665v5, CHLRE_05g234667v5, CHC1, CHLRE_02g146600v5, CHLRE_01g028500v5, AP2S2, AP4S4, AP1S1, CLC1, AP2M2, TEF2
Clathrin coat: CHLRE_16g676650v5, CHLRE_13g580500v5, CHLRE_12g488850v5, AP1B1, CHLRE_07g318000v5, CHLRE_05g234667v5, CHC1, CHLRE_01g028500v5, AP2S2, AP1S1, CLC1, AP2M2
Clathrin coat of coated pit: CHLRE_12g488850v5, CHC1, CHLRE_01g028500v5, AP2S2, CLC1
Mixed, incl. Calcium sensing receptor, plant, and T-complex protein 10 C-terminus: CHLRE_09g390208v5, CHLRE_09g393136v5, CHLRE_07g323100v5, CHLRE_06g275400v5, TEF2
Retromer complex: CHLRE_10g462300v5, CHLRE_01g029650v5, VPS29, VPS5A, VPS26
Phosphatidylinositol phosphate 5-phosphatase activity: CHLRE_13g563550v5, CHLRE_07g352400v5, CHLRE_06g294250v5, CHLRE_02g102050v5, CHLRE_02g111850v5
Mixed, incl. Regulation of viral process, and RWP-RK domain: CHLRE_17g726950v5, CHLRE_13g605350v5, CHLRE_13g605500v5, CHLRE_13g605386v5, CHLRE_13g606300v5, CHLRE_13g605550v5, CHLRE_13g605600v5, CHLRE_09g397623v5, CHLRE_06g266250v5, CHLRE_06g266100v5, CHLRE_06g266450v5, CHLRE_06g275550v5, RWP6, CHLRE_05g243353v5, CHLRE_05g234666v5, CHLRE_05g237200v5, CHLRE_03g177700v5, CHLRE_03g177711v5, CHLRE_03g196300v5, CHLRE_01g006900v5, CHLRE_01g026050v5, CHLRE_01g042100v5, A8HWQ9_CHLRE
Regulation of viral process, and RWP-RK domain: CHLRE_17g726950v5, CHLRE_13g605350v5, CHLRE_13g605500v5, CHLRE_13g605386v5, CHLRE_13g606300v5, CHLRE_13g605550v5, CHLRE_13g605600v5, CHLRE_09g397623v5, CHLRE_06g266450v5, CHLRE_06g275550v5, RWP6, CHLRE_05g234666v5, CHLRE_05g237200v5, CHLRE_03g177700v5, CHLRE_03g177711v5, CHLRE_03g196300v5, CHLRE_01g042100v5
Mixed, incl. Regulation of viral process, and Dynamin central region: CHLRE_17g726950v5, CHLRE_13g606300v5, CHLRE_13g605550v5, CHLRE_13g605600v5, CHLRE_09g397623v5, CHLRE_06g266450v5, CHLRE_05g234666v5, CHLRE_05g237200v5, CHLRE_03g177700v5, CHLRE_03g196300v5, CHLRE_01g042100v5
Regulation of viral process, and RWP-RK domain: CHLRE_17g726950v5, CHLRE_13g606300v5, CHLRE_13g605550v5, CHLRE_09g397623v5, CHLRE_03g177700v5, CHLRE_03g196300v5
HDR through Homologous Recombination (HRR), and DNA damage sensor activity: UVS9, CHLRE_17g713650v5, CHLRE_17g718050v5, CHLRE_17g725100v5, CHLRE_16g692550v5, CHLRE_16g653000v5, CHLRE_16g688900v5, CHLRE_16g670550v5, CHLRE_16g674850v5, CHLRE_16g673393v5, CHLRE_15g634701v5, CHLRE_13g564350v5, CHLRE_13g566900v5, CHLRE_13g588900v5, CHLRE_13g603950v5, CHLRE_12g490150v5, CHLRE_12g515900v5, CHLRE_12g528200v5, CHLRE_12g556911v5, CHLRE_12g555050v5, CHLRE_11g467632v5, CHLRE_10g442850v5, CHLRE_10g451300v5, CHLRE_09g391150v5, CHLRE_09g397845v5, CHLRE_07g336650v5, CHLRE_07g351500v5, CHLRE_07g353950v5, CHLRE_06g278151v5, CHLRE_06g278177v5, CHLRE_06g278174v5, CHLRE_06g311400v5, CHLRE_05g241638v5, CHLRE_05g235750v5, CHLRE_04g219750v5, CHLRE_04g227000v5, CHLRE_03g158464v5, CHLRE_03g178950v5, CHLRE_03g184651v5, CHLRE_03g189000v5, CHLRE_03g189850v5, CHLRE_03g192550v5, CHLRE_03g193800v5, CHLRE_03g196651v5, CHLRE_03g201850v5, CHLRE_03g208833v5, CHLRE_02g080850v5, CHLRE_02g089608v5, CHLRE_02g101900v5, CHLRE_01g003463v5, MLH1, RECA, CYN1a|CYN1b, RPA70B, DMC1, CrSAS-6, Q6Q241_CHLRE, RAD51C
Mixed, incl. BAR domain, and Glycosyltransferase sugar-binding region containing DXD motif: CHLRE_16g653450v5, CHLRE_11g478650v5, CHLRE_08g363250v5, CHLRE_03g160650v5, MMP4
Mixed, incl. Zn_pept, and Protein of unknown function (DUF2838): CHLRE_17g712450v5, CHLRE_17g727550v5, CHLRE_14g620200v5, CHLRE_08g368350v5, CHLRE_07g330150v5, CHLRE_07g335900v5, CHLRE_06g253150v5, CHLRE_06g309450v5, CHLRE_03g207351v5, A8JB30_CHLRE
Homology Directed Repair, and Mismatch repair: UVS9, CHLRE_17g713650v5, CHLRE_17g718050v5, CHLRE_17g725100v5, CHLRE_16g692550v5, CHLRE_16g653000v5, CHLRE_16g688900v5, CHLRE_16g670550v5, CHLRE_16g674850v5, CHLRE_16g673393v5, CHLRE_15g634701v5, CHLRE_13g564350v5, CHLRE_13g566900v5, CHLRE_13g603950v5, CHLRE_12g490150v5, CHLRE_12g515900v5, CHLRE_12g528200v5, CHLRE_12g556911v5, CHLRE_12g555050v5, CHLRE_11g467632v5, CHLRE_10g442850v5, CHLRE_09g391150v5, CHLRE_09g397845v5, CHLRE_07g336650v5, CHLRE_07g351500v5, CHLRE_07g353950v5, CHLRE_06g278151v5, CHLRE_06g278177v5, CHLRE_06g278174v5, CHLRE_06g311400v5, CHLRE_05g241638v5, CHLRE_05g235750v5, CHLRE_04g219750v5, CHLRE_04g227000v5, CHLRE_03g158464v5, CHLRE_03g178950v5, CHLRE_03g184651v5, CHLRE_03g189850v5, CHLRE_03g192550v5, CHLRE_03g193800v5, CHLRE_03g196651v5, CHLRE_03g208833v5, CHLRE_02g080850v5, CHLRE_02g089608v5, CHLRE_01g003463v5, MLH1, RECA, CYN1a|CYN1b, RPA70B, DMC1, CrSAS-6, Q6Q241_CHLRE, RAD51C
Zn_pept, and PD-(D/E)XK endonuclease-like domain superfamily: CHLRE_17g712450v5, CHLRE_07g330150v5, CHLRE_07g335900v5, CHLRE_06g253150v5, CHLRE_06g309450v5
HDR through Homologous Recombination (HRR), and Sensing of DNA Double Strand Breaks: UVS9, CHLRE_17g718050v5, CHLRE_17g725100v5, CHLRE_16g653000v5, CHLRE_16g688900v5, CHLRE_16g670550v5, CHLRE_16g674850v5, CHLRE_16g673393v5, CHLRE_15g634701v5, CHLRE_13g564350v5, CHLRE_13g566900v5, CHLRE_13g603950v5, CHLRE_12g490150v5, CHLRE_12g515900v5, CHLRE_12g528200v5, CHLRE_12g556911v5, CHLRE_12g555050v5, CHLRE_11g467632v5, CHLRE_10g442850v5, CHLRE_07g351500v5, CHLRE_06g278151v5, CHLRE_06g278177v5, CHLRE_06g278174v5, CHLRE_06g311400v5, CHLRE_05g241638v5, CHLRE_04g219750v5, CHLRE_03g158464v5, CHLRE_03g178950v5, CHLRE_03g184651v5, CHLRE_03g189850v5, CHLRE_03g192550v5, CHLRE_03g193800v5, CHLRE_03g196651v5, CHLRE_03g208833v5, CHLRE_02g080850v5, CHLRE_02g089608v5, RECA, CYN1a|CYN1b, RPA70B, DMC1, CrSAS-6, Q6Q241_CHLRE, RAD51C
Autophagy, and Intestinal absorption: CHLRE_18g749047v5, CHLRE_17g699300v5, CHLRE_17g708850v5, CHLRE_17g708500v5, CHLRE_16g651350v5, CHLRE_16g659000v5, CHLRE_16g688863v5, CHLRE_14g616151v5, CHLRE_14g630907v5, CHLRE_13g578850v5, MOT27, CHLRE_12g510100v5, CHLRE_12g509150v5, TIM50, CHLRE_12g502400v5, APG10, CHLRE_10g425750v5, CHLRE_10g449050v5, CHLRE_10g466526v5, CHLRE_09g403550v5, CHLRE_09g391500v5, CHLRE_09g391245v5, CHLRE_09g406750v5, CHLRE_09g408950v5, CHLRE_08g362350v5, CHLRE_07g317650v5, CHLRE_07g354650v5, CHLRE_06g272000v5, CHLRE_06g290500v5, CHLRE_05g242750v5, CHLRE_05g242856v5, CHLRE_05g242100v5, CHLRE_05g241633v5, CHLRE_04g229250v5, CHLRE_03g165215v5, CHLRE_03g190250v5, CHLRE_03g195550v5, CHLRE_02g080500v5, CHLRE_02g105350v5, CHLRE_02g143850v5, CHLRE_02g142353v5, CHLRE_01g020264v5, CHLRE_01g026400v5, CHLRE_01g035500v5, PIG8, A8I0Q7_CHLRE, A8I1T0_CHLRE, CGL68, APG3, A8IPT6_CHLRE, A8IYH0_CHLRE, APG8, A8JCL2_CHLRE, APG12, A8JIV0_CHLRE
Autophagy, and Intestinal absorption: CHLRE_18g749047v5, CHLRE_17g699300v5, CHLRE_17g708850v5, CHLRE_17g708500v5, CHLRE_16g651350v5, CHLRE_16g659000v5, CHLRE_14g630907v5, CHLRE_13g578850v5, MOT27, CHLRE_12g510100v5, CHLRE_12g509150v5, TIM50, APG10, CHLRE_10g425750v5, CHLRE_10g466526v5, CHLRE_09g403550v5, CHLRE_09g391500v5, CHLRE_09g391245v5, CHLRE_09g406750v5, CHLRE_09g408950v5, CHLRE_08g362350v5, CHLRE_07g317650v5, CHLRE_06g272000v5, CHLRE_06g290500v5, CHLRE_05g242750v5, CHLRE_05g242856v5, CHLRE_05g242100v5, CHLRE_04g229250v5, CHLRE_03g165215v5, CHLRE_03g190250v5, CHLRE_03g195550v5, CHLRE_02g080500v5, CHLRE_02g143850v5, CHLRE_02g142353v5, CHLRE_01g020264v5, CHLRE_01g035500v5, PIG8, A8I0Q7_CHLRE, A8I1T0_CHLRE, APG3, A8IPT6_CHLRE, APG8, A8JCL2_CHLRE, APG12, A8JIV0_CHLRE
